# RNA processing > RNA modification > tRNA methylation > tRNA cytidine-methyltransferase (TRM140)

Organism: Sorghum bicolor
Source: MapMan bin assignment (PLAZA 5.0)

Genes assigned to this bin (1):
- LOC8080578 (uncharacterized LOC8080578)

Identifier: 16.5.7.13
Parent bin: RNA processing > RNA modification > tRNA methylation
